Organism: Allomuricauda ruestringensis DSM 13258. Proteins placed by automatic annotation (unreviewed entries).

Member: fructose-bisphosphatase (EC 3.1.3.11). Genes: fbp (Murru_1651, G2PIH7)
  beta-D-fructose 1,6-bisphosphate + H2O = beta-D-fructose 6-phosphate + phosphate [RHEA:11064]
Member: pyruvate, water dikinase (EC 2.7.9.2). Genes: Murru_2687 (G2PIA2), Murru_0452 (G2PRQ7)
  pyruvate + ATP + H2O = phosphoenolpyruvate + AMP + phosphate + 2 H(+) [RHEA:11364]
Member: glucose-6-phosphate isomerase (EC 5.3.1.9). Genes: pgi (Murru_1112, G2PMP9)
  alpha-D-glucose 6-phosphate = beta-D-fructose 6-phosphate [RHEA:11816]
Member: triose-phosphate isomerase (EC 5.3.1.1). Genes: tpiA (Murru_0470, G2PSP7)
  D-glyceraldehyde 3-phosphate = dihydroxyacetone phosphate [RHEA:18585]
Member: phosphoenolpyruvate carboxykinase (ATP) (EC 4.1.1.49). Genes: pckA (Murru_0998, G2PM04), pckA (Murru_0541, G2PS02)
  oxaloacetate + ATP = phosphoenolpyruvate + ADP + CO2 [RHEA:18617]

Pathway: gluconeogenesis (carbohydrate biosynthesis) in Allomuricauda ruestringensis DSM 13258.
